# Pentose and glucuronate interconversions - Paucibacter sediminis
KEGG pathway pais00040
Organism: Paucibacter sediminis (Prokaryotes > Bacteria > Betaproteobacteria > Roseateles)
The steps and any description are KEGG's general ones. This genome's genes are matched to them by orthology.
Only part of this genome's gene assignments is listed here.
Class: Metabolism > Carbohydrate metabolism

Reactions:
* D-Glucose 1-phosphate => UDP-glucose. UTP + D-Glucose 1-phosphate <=> Diphosphate + UDP-glucose (R00289, EC 2.7.7.9). Catalysed by UTP--glucose-1-phosphate uridylyltransferase: galU (PFX98_18265).
* 4-Deoxy-L-threo-hex-4-enopyranuronate <=> 5-Dehydro-4-deoxy-D-glucuronate (R13196, EC 4.2.99.25). Catalysed by unsaturated pyranuronate lyase: PFX98_00925.
* 2-Dehydro-3-deoxy-D-gluconate <=> (4S)-4,6-Dihydroxy-2,5-dioxohexanoate. 2-Dehydro-3-deoxy-D-gluconate + NAD+ <=> (4S)-4,6-Dihydroxy-2,5-dioxohexanoate + NADH + H+ (R01542, EC 1.1.1.127). Catalysed by 2-dehydro-3-deoxy-D-gluconate 5-dehydrogenase: kduD (PFX98_00915).
* D-Ribulose 5-phosphate <=> D-Xylulose 5-phosphate (R01529, EC 5.1.3.1). Catalysed by ribulose-phosphate 3-epimerase: rpe (PFX98_09960).
